One subsystem of EMBL GEMs Desulfuromonas acetexigens, a genome-scale metabolic model of Desulfuromonas acetexigens: 3 reactions and 3 genes.
The model file names no subsystems; reactions are grouped by the subsystem or pathway that their identifiers have in BiGG, VMH, KEGG or MetaCyc, so a group may be only a fragment of its pathway.

- Dihydroxyacetone phosphate → Methylglyoxal + Phosphate in the cytosol. Methylglyoxal synthase (EC 4.2.3.3), spontaneous (no gene).
- Reduced glutathione + Methylglyoxal → (R)-S-Lactoylglutathione in the cytosol. Lactoylglutathione lyase (EC 4.4.1.5), encoded by WP_092055590.1.
- H2O + (R)-S-Lactoylglutathione → Reduced glutathione + H+ + D-Lactate in the cytosol. Hydroxyacylglutathione hydrolase (EC 3.1.2.6), encoded by WP_092057625.1 or WP_092057894.1.

Subsystem: Methylglyoxal Metabolism